Chlamydia trachomatis E/150

Carbohydrate-active enzymes of this genome, by CAZy family (locus or protein name [GenBank protein]).
Taxonomy ID: 707184
Lineage: cellular organisms; Bacteria; Pseudomonadati; PVC group; Chlamydiota; Chlamydiia; Chlamydiales; Chlamydiaceae; Chlamydia/Chlamydophila group; Chlamydia; Chlamydia trachomatis
Glycoside Hydrolases (GH) in 4 proteins; GlycosylTransferases (GT) in 8 proteins; Carbohydrate Esterases (CE) in 1 proteins; Carbohydrate-Binding Modules (CBM) in 3 proteins

GH77
  E150_00460 [ADH16853.1]
GH171
  E150_03195 [ADH17389.1]
GT5
  E150_04265 (GlgA) [ADH17602.1]
GT19
  E150_02150 (LpxB) [ADH17183.1]
GT28
  E150_04060 (MurG) [ADH17561.1]
GT30
  E150_01080 [ADH16972.1]
GT35
  E150_01290 [ADH17014.1]
GT44
  E150_00870 [ADH16930.1]
GT119
  E150_04055 [ADH17560.1]
  E150_03870 [ADH17523.1]
CE11
  E150_02820 (LpxC) [ADH17316.1]
CBM48+GH13
  E150_04655 [ADH17679.1]
  E150_00225 [ADH16806.1]
CBM50
  E150_03175 [ADH17385.1]